Organism: Powellomyces hirtus. Proteins placed by automatic annotation (unreviewed entries).

Sub-pathway: D-glyceraldehyde 3-phosphate and glycerone phosphate from D-glucose
Step 1 of 4: hexokinase (EC 2.7.1.1); glucokinase (EC 2.7.1.2). Genes: PhCBS80983_g05656 (A0A507DUK2), PhCBS80983_g02390 (A0A507E627)
  D-glucose + ATP = D-glucose 6-phosphate + ADP + H(+) [RHEA:17825]
  a D-hexose + ATP = a D-hexose 6-phosphate + ADP + H(+) [RHEA:22740]
  D-fructose + ATP = D-fructose 6-phosphate + ADP + H(+) [RHEA:16125]
Step 2 of 4: glucose-6-phosphate isomerase (EC 5.3.1.9). Genes: PGI1 (PhCBS80983_g01667, A0A507EBA5)
  alpha-D-glucose 6-phosphate = beta-D-fructose 6-phosphate [RHEA:11816]
Step 3 of 4: 6-phosphofructokinase (EC 2.7.1.11). Genes: PhCBS80983_g02405 (A0A507E629)
  beta-D-fructose 6-phosphate + ATP = beta-D-fructose 1,6-bisphosphate + ADP + H(+) [RHEA:16109]
Step 4 of 4: fructose-bisphosphate aldolase (EC 4.1.2.13). Genes: FBA1 (PhCBS80983_g04844, A0A507DXX7)
  beta-D-fructose 1,6-bisphosphate = D-glyceraldehyde 3-phosphate + dihydroxyacetone phosphate [RHEA:14729]

Sub-pathway: D-glyceraldehyde 3-phosphate from glycerone phosphate
Step 1 of 1: triose-phosphate isomerase (EC 5.3.1.1). Genes: TPI1 (PhCBS80983_g05790, A0A507DSP8)
  D-glyceraldehyde 3-phosphate = dihydroxyacetone phosphate [RHEA:18585]

Sub-pathway: pyruvate from D-glyceraldehyde 3-phosphate
Step 1 of 5: glyceraldehyde-3-phosphate dehydrogenase (phosphorylating) (EC 1.2.1.12); glyceraldehyde-3-phosphate dehydrogenase (NAD(P)(+)) (phosphorylating) (EC 1.2.1.59). Genes: PhCBS80983_g05718 (A0A507DV52)
  D-glyceraldehyde 3-phosphate + phosphate + NAD(+) = (2R)-3-phospho-glyceroyl phosphate + NADH + H(+) [RHEA:10300]
Step 1 of 5: glyceraldehyde-3-phosphate dehydrogenase (phosphorylating) (EC 1.2.1.12); glyceraldehyde-3-phosphate dehydrogenase (NAD(P)(+)) (phosphorylating) (EC 1.2.1.59). Genes: PhCBS80983_g05519 (A0A507DTX2)
  D-glyceraldehyde 3-phosphate + phosphate + NAD(+) = (2R)-3-phospho-glyceroyl phosphate + NADH + H(+) [RHEA:10300]
  D-glyceraldehyde 3-phosphate + phosphate + NADP(+) = (2R)-3-phospho-glyceroyl phosphate + NADPH + H(+) [RHEA:10296]
Step 3 of 5: phosphoglycerate mutase (2,3-diphosphoglycerate-dependent) (EC 5.4.2.11); phosphoglycerate mutase (2,3-diphosphoglycerate-independent) (EC 5.4.2.12). Genes: PhCBS80983_g03450 (A0A507E4A6)
  (2R)-2-phosphoglycerate = (2R)-3-phosphoglycerate [RHEA:15901]
Step 4 of 5: phosphopyruvate hydratase (EC 4.2.1.11). Genes: PHI357 (PhCBS80983_g00357, A0A507EFI2)
  (2R)-2-phosphoglycerate = phosphoenolpyruvate + H2O [RHEA:10164]
Step 5 of 5: pyruvate kinase (EC 2.7.1.40). Genes: PhCBS80983_g06385 (A0A507DMT6), PhCBS80983_g04986 (A0A507DVQ8), PhCBS80983_g02329 (A0A507E8H9)
  pyruvate + ATP = phosphoenolpyruvate + ADP + H(+) [RHEA:18157]

Pathway: glycolysis (carbohydrate degradation) in Powellomyces hirtus.
